# Cortisol synthesis and secretion - Pipistrellus kuhlii (Kuhl's pipistrelle)
KEGG pathway pkl04927
Organism: Pipistrellus kuhlii (Kuhl's pipistrelle) (Eukaryotes > Animals > Mammals > Chiroptera)
Genes are placed on KEGG's reference pathway by orthology. The organism may not use every step.
Class: Organismal Systems > Endocrine system

[Interactions and regulation (reference wiring, genes placed by orthology)]
MC2R binds MRAP.
POMC activates MC2R.
MC2R activates 118708733 [GNAS]/118708738 [GNAS].
118708733 [GNAS]/118708738 [GNAS] activates ADCY1 group (ADCY1, ADCY2, ADCY3, ADCY4, ADCY5, ADCY6, ADCY7, ADCY8, ADCY9).
ADCY1 group activates 3',5'-Cyclic AMP.
3',5'-Cyclic AMP activates PRKACB/PRKACA.
PRKACB/PRKACA inhibits KCNK2.
PRKACB/PRKACA activates NR4A1, SP1, PBX1 and CREB1 group (CREB1, ATF2, ATF4, CREB3L1, CREB3L2, CREB3, CREB3L4, CREB3L3, CREB5, ATF6B).
KCNK2 indirectly activates CACNA1G/CACNA1H/CACNA1I.
CREB1 group induces expression of STAR, 118718613 [CYP11B1], 118718912 [CYP17A] and NCEH1.
PBX1 induces expression of 118718613 [CYP11B1], 118718912 [CYP17A], STAR and NCEH1.
SP1 induces expression of 118718613 [CYP11B1], 118718912 [CYP17A], STAR and NCEH1.
NR4A1 induces expression of 118718613 [CYP11B1], 118718912 [CYP17A], STAR and NCEH1.
AGT activates AGTR1.
AGTR1 activates GNAQ/GNA11.
GNAQ/GNA11 activates PLCB3 group (PLCB3, PLCB4, PLCB1, PLCB2).
GNAQ/GNA11 indirectly inhibits KCNK2.
PLCB3 group activates D-myo-Inositol 1,4,5-trisphosphate.
D-myo-Inositol 1,4,5-trisphosphate activates ITPR1/ITPR2/ITPR3.
Calcium cation inhibits KCNK2.

[Genes]
118727130: 3 beta-hydroxysteroid dehydrogenase\/Delta 5-->4-isomerase-like [K00070; EC 1.1.1.145, 5.3.3.1]
118718613: cytochrome P450 11B1, mitochondrial-like [K00497; EC 1.14.15.4]
118728890: cholesterol side-chain cleavage enzyme, mitochondrial isoform X1 [K00498; EC 1.14.15.6]
118718912: steroid 17-alpha-hydroxylase\/17,20 lyase [K00512; EC 1.14.14.19, 1.14.14.32]
118705357: steroid 21-hydroxylase isoform X1 [K00513; EC 1.14.14.16]
AGTR1 (118722865): type-1 angiotensin II receptor [K04166]
MC2R (118708228): melanocortin 2 receptor [K04200]
PRKACB (118722881): cAMP-dependent protein kinase catalytic subunit beta isoform X1 [K04345; EC 2.7.11.11]
PRKACA (118731187): cAMP-dependent protein kinase catalytic subunit alpha isoform X1 [K04345; EC 2.7.11.11]
ATF4 (118728295): cyclic AMP-dependent transcription factor ATF-4 [K04374]
ATF2 (118709956): cyclic AMP-dependent transcription factor ATF-2 isoform X1 [K04450]
NR4A1 (118729448): nuclear receptor subfamily 4 group A member 1 [K04465]
118708733: guanine nucleotide-binding protein G(s) subunit alpha [K04632]
118708738: guanine nucleotide-binding protein G(s) subunit alpha [K04632]
GNAQ (118716462): guanine nucleotide-binding protein G(q) subunit alpha [K04634]
GNA11 (118731318): guanine nucleotide-binding protein subunit alpha-11 [K04635]
SP1 (118728518): transcription factor Sp1 [K04684]
CACNA1C (118730029): voltage-dependent L-type calcium channel subunit alpha-1C [K04850]
CACNA1D (118715119): voltage-dependent L-type calcium channel subunit alpha-1D isoform X1 [K04851]
CACNA1F (118731815): voltage-dependent L-type calcium channel subunit alpha-1F [K04853]
CACNA1G (118726401): voltage-dependent calcium channel T type alpha-1G [K04854]
CACNA1H (118731551): voltage-dependent calcium channel T type alpha-1H [K04855]
CACNA1I (118730113): voltage-dependent calcium channel T type alpha-1I [K04856]
CACNA1S (118721896): voltage-dependent L-type calcium channel subunit alpha-1S [K04857]
KCNA4 (118713392): potassium voltage-gated channel Shaker-related subfamily A member 4 [K04877]
KCNK2 (118721327): potassium channel subfamily K member 2 [K04913]
KCNK3 (118717216): potassium channel subfamily K member 3 [K04914]
ITPR1 (118715601): inositol 1,4,5-trisphosphate receptor type 1 isoform X1 [K04958]
ITPR2 (118730836): inositol 1,4,5-trisphosphate receptor type 2 isoform X1 [K04959]
ITPR3 (118705642): inositol 1,4,5-trisphosphate receptor type 3 isoform X1 [K04960]
POMC (118717236): proopiomelanocortin [K05228]
PLCB3 (118707269): 1-phosphatidylinositol 4,5-bisphosphate phosphodiesterase beta-3 isoform X1 [K05858; EC 3.1.4.11]
PLCB4 (118707553): 1-phosphatidylinositol 4,5-bisphosphate phosphodiesterase beta-4 isoform X1 [K05858; EC 3.1.4.11]
PLCB1 (118708478): 1-phosphatidylinositol 4,5-bisphosphate phosphodiesterase beta-1 isoform X1 [K05858; EC 3.1.4.11]
PLCB2 (118723641): 1-phosphatidylinositol 4,5-bisphosphate phosphodiesterase beta-2 isoform X1 [K05858; EC 3.1.4.11]
CREB1 (118708958): cyclic AMP-responsive element-binding protein 1 isoform X1 [K05870]
ADCY1 (118720332): adenylate cyclase type 1 [K08041; EC 4.6.1.1]
ADCY2 (118703044): adenylate cyclase type 2 isoform X1 [K08042; EC 4.6.1.1]
ADCY3 (118717241): adenylate cyclase type 3 isoform X1 [K08043; EC 4.6.1.1]
ADCY4 (118725960): adenylate cyclase type 4 isoform X1 [K08044; EC 4.6.1.1]
ADCY5 (118722731): adenylate cyclase type 5 [K08045; EC 4.6.1.1]
ADCY6 (118730217): adenylate cyclase type 6 [K08046; EC 4.6.1.1]
ADCY7 (118720641): adenylate cyclase type 7 [K08047; EC 4.6.1.1]
ADCY8 (118718663): adenylate cyclase type 8 isoform X1 [K08048; EC 4.6.1.1]
ADCY9 (118703343): adenylate cyclase type 9 [K08049; EC 4.6.1.1]
NR0B1 (118720124): nuclear receptor subfamily 0 group B member 1 [K08562]
CREB5 (118727782): cyclic AMP-responsive element-binding protein 5 isoform X1 [K09047]
CREB3L1 (118712920): cyclic AMP-responsive element-binding protein 3-like protein 1 isoform X1 [K09048]
CREB3L2 (118713461): cyclic AMP-responsive element-binding protein 3-like protein 2 isoform X1 [K09048]
CREB3 (118716330): cyclic AMP-responsive element-binding protein 3 [K09048]
CREB3L4 (118721119): cyclic AMP-responsive element-binding protein 3-like protein 4 isoform X1 [K09048]
CREB3L3 (118731352): cyclic AMP-responsive element-binding protein 3-like protein 3 isoform X1 [K09048]
ATF6B (118705726): LOW QUALITY PROTEIN: cyclic AMP-dependent transcription factor ATF-6 beta [K09049]
PBX1 (118721742): pre-B-cell leukemia transcription factor 1 isoform X1 [K09355]
AGT (118718026): angiotensinogen [K09821]
LDLR (118731453): low-density lipoprotein receptor [K12473]
SCARB1 (118710479): scavenger receptor class B member 1 [K13885]
NCEH1 (118722394): neutral cholesterol ester hydrolase 1 [K14349; EC 3.1.1.-]
ORAI1 (118725305): calcium release-activated calcium channel protein 1 [K16056]
STAR (118730483): steroidogenic acute regulatory protein, mitochondrial isoform X1 [K16931]
PDE8B (118703000): high affinity cAMP-specific and IBMX-insensitive 3',5'-cyclic phosphodiesterase 8B isoform X1 [K18437; EC 3.1.4.53]
PDE8A (118706324): high affinity cAMP-specific and IBMX-insensitive 3',5'-cyclic phosphodiesterase 8A [K18437; EC 3.1.4.53]
118708852: high affinity cAMP-specific and IBMX-insensitive 3',5'-cyclic phosphodiesterase 8A-like [K18437; EC 3.1.4.53]
MRAP (118714148): melanocortin-2 receptor accessory protein [K22398]
